MapMan bin: Amino acid metabolism > aspartate group amino acid biosynthesis > asparagine > asparagine aminotransaminase
Species: Chenopodium quinoa
Database: MapMan bin assignment (MapMan store resource 546)
Identifier: 4.2.1.3
Parent bin: Amino acid metabolism > aspartate group amino acid biosynthesis > asparagine

Genes assigned to this bin (2):
- aur62039836-ra
- aur62000174-ra
